Organism: Frateuria aurantia DSM 6220. Proteins placed by automatic annotation (unreviewed entries).

Sub-pathway: (S)-allantoin from urate
Step 3 of 3: 2-oxo-4-hydroxy-4-carboxy-5-ureidoimidazoline decarboxylase (EC 4.1.1.97). Genes: Fraau_3035 (H8L3J4)
  5-hydroxy-2-oxo-4-ureido-2,5-dihydro-1H-imidazole-5-carboxylate + H(+) = (S)-allantoin + CO2 [RHEA:26301]

Pathway: urate degradation (purine metabolism) in Frateuria aurantia DSM 6220.
